Organism: Brassica oleracea
Source: MapMan bin assignment (PLAZA 5.0)

Genes assigned to this bin (1):
- BolC6t35739H

MapMan bin: Photosynthesis > photophosphorylation > chlororespiration > NADH dehydrogenase-like (NDH) complex > assembly and maintenance > assembly factor (CRR41)
Identifier: 1.1.8.1.6.8
Parent bin: Photosynthesis > photophosphorylation > chlororespiration > NADH dehydrogenase-like (NDH) complex > assembly and maintenance
